One subsystem of Aeromonas_bestiarum_S11_bc11_testmultiplegenomes (TheMEMOLab/SalmonMicrobialGenomeAtlas_SMGA), a genome-scale metabolic model of Aeromonas bestiarum: 12 reactions and 13 genes.
The model file names no subsystems; reactions are grouped by the subsystem or pathway that their identifiers have in BiGG, VMH, KEGG or MetaCyc, so a group may be only a fragment of its pathway.

1. GTP 8 9 hydrolase, EC 3.5.4.16
   H2O + GTP -> Formamidopyrimidine nucleoside triphosphate  (cytosol)
   Genes: Aeromonas_bestiarum_S11_bc11__testmultiplegenomes.RAST.CDS.3223

2. formamidopyrimidine nucleoside triphosphate amidohydrolase, EC 3.5.4.16
   H2O + Formamidopyrimidine nucleoside triphosphate <-> H+ + Formate + 2,5-Diaminopyrimidine nucleoside triphosphate  (cytosol)
   Genes: Aeromonas_bestiarum_S11_bc11__testmultiplegenomes.RAST.CDS.3223

3. 2 5 Diaminopyrimidine nucleoside triphosphate mutase, EC 3.5.4.16
   2,5-Diaminopyrimidine nucleoside triphosphate <-> 2,5-Diamino-6-(5-triphosphoryl-3,4-trihydroxy-2-oxopentyl)- amino-4-oxopyrimidine  (cytosol)
   Genes: Aeromonas_bestiarum_S11_bc11__testmultiplegenomes.RAST.CDS.3223

4. 2 Amino 4 hydroxy 6 erythro 1 2 3 trihydroxypropyl dihydropteridine triphosphate hydrolase, EC 3.5.4.16
   2,5-Diamino-6-(5-triphosphoryl-3,4-trihydroxy-2-oxopentyl)- amino-4-oxopyrimidine -> H2O + 2-Amino-4-hydroxy-6-(erythro-1,2,3-trihydroxypropyl)dihydropteridine triphosphate  (cytosol)
   Genes: Aeromonas_bestiarum_S11_bc11__testmultiplegenomes.RAST.CDS.1902 or Aeromonas_bestiarum_S11_bc11__testmultiplegenomes.RAST.CDS.3223

5. 2 Amino 4 hydroxy 6 erythro 1 2 3 trihydroxypropyl dihydropteridine triphosphate phosphohydrolase alkaline optimum, EC 3.1.3.1
   3 H2O + 2-Amino-4-hydroxy-6-(erythro-1,2,3-trihydroxypropyl)dihydropteridine triphosphate -> 3 H+ + 3 Phosphate + Dihydroneopterin  (cytosol)
   Genes: Aeromonas_bestiarum_S11_bc11__testmultiplegenomes.RAST.CDS.1935 or Aeromonas_bestiarum_S11_bc11__testmultiplegenomes.RAST.CDS.1936

6. 2 amino 4 hydroxy 6 D erythro 1 2 3 trihydroxypropyl 7 8 dihydropteridine glycolaldehyde lyase, EC 4.1.2.25
   Dihydroneopterin <-> 6-hydroxymethyl dihydropterin + Glycolaldehyde  (cytosol)
   Genes: Aeromonas_bestiarum_S11_bc11__testmultiplegenomes.RAST.CDS.888

7. 2 amino 4 hydroxy 6 hydroxymethyl 7 8 dihydropteridine 4 aminobenzoate 2 amino 4 hydroxydihydropteridine 6 methenyltransferase, EC 2.5.1.15
   4-Aminobenzoate + 6-hydroxymethyl dihydropterin <-> H2O + Dihydropteroate  (cytosol)
   Genes: Aeromonas_bestiarum_S11_bc11__testmultiplegenomes.RAST.CDS.1400 or (Aeromonas_bestiarum_S11_bc11__testmultiplegenomes.RAST.CDS.4070 or Aeromonas_bestiarum_S11_bc11__testmultiplegenomes.RAST.CDS.887 or Aeromonas_bestiarum_S11_bc11__testmultiplegenomes.RAST.CDS.634)

8. 7 8 dihydropteroate L glutamate ligase ADP forming, EC 6.3.2.12, 6.3.2.17
   ATP + L-Glutamate + Dihydropteroate -> H+ + ADP + Phosphate + 7,8-Dihydrofolate  (cytosol)
   Genes: Aeromonas_bestiarum_S11_bc11__testmultiplegenomes.RAST.CDS.2067 and Aeromonas_bestiarum_S11_bc11__testmultiplegenomes.RAST.CDS.2067

9. ATP 2 amino 4 hydroxy 6 hydroxymethyl 7 8 dihydropteridine 6 pyrophosphotransferase, EC 2.7.6.3
   ATP + 6-hydroxymethyl dihydropterin -> H+ + AMP + 6-hydroxymethyl-dihydropterin pyrophosphate  (cytosol)
   Genes: Aeromonas_bestiarum_S11_bc11__testmultiplegenomes.RAST.CDS.634 or Aeromonas_bestiarum_S11_bc11__testmultiplegenomes.RAST.CDS.887 or Aeromonas_bestiarum_S11_bc11__testmultiplegenomes.RAST.CDS.4070

10. 2 amino 4 hydroxy 6 hydroxymethyl 7 8 dihydropteridine diphosphate 4 aminobenzoate 2 amino 4 hydroxydihydropteridine 6 methenyltransferase, EC 2.5.1.15
   4-Aminobenzoate + 6-hydroxymethyl-dihydropterin pyrophosphate -> H+ + Diphosphate + Dihydropteroate  (cytosol)
   Genes: Aeromonas_bestiarum_S11_bc11__testmultiplegenomes.RAST.CDS.1400 or (Aeromonas_bestiarum_S11_bc11__testmultiplegenomes.RAST.CDS.4070 or Aeromonas_bestiarum_S11_bc11__testmultiplegenomes.RAST.CDS.887 or Aeromonas_bestiarum_S11_bc11__testmultiplegenomes.RAST.CDS.634)

11. chorismate L glutamine aminotransferase, EC 2.6.1.85
   L-Glutamine + Chorismate <-> L-Glutamate + 4-amino-4-deoxychorismate  (cytosol)
   Genes: Aeromonas_bestiarum_S11_bc11__testmultiplegenomes.RAST.CDS.1518 or Aeromonas_bestiarum_S11_bc11__testmultiplegenomes.RAST.CDS.2728

12. 4 amino 4 deoxychorismate pyruvate lyase, EC 4.1.3.38
   4-amino-4-deoxychorismate -> H+ + Pyruvate + 4-Aminobenzoate  (cytosol)
   Genes: Aeromonas_bestiarum_S11_bc11__testmultiplegenomes.RAST.CDS.2534

Genes: Aeromonas_bestiarum_S11_bc11__testmultiplegenomes.RAST.CDS.3223, Aeromonas_bestiarum_S11_bc11__testmultiplegenomes.RAST.CDS.1518, Aeromonas_bestiarum_S11_bc11__testmultiplegenomes.RAST.CDS.2728, Aeromonas_bestiarum_S11_bc11__testmultiplegenomes.RAST.CDS.2067, Aeromonas_bestiarum_S11_bc11__testmultiplegenomes.RAST.CDS.1400, Aeromonas_bestiarum_S11_bc11__testmultiplegenomes.RAST.CDS.4070, Aeromonas_bestiarum_S11_bc11__testmultiplegenomes.RAST.CDS.887, Aeromonas_bestiarum_S11_bc11__testmultiplegenomes.RAST.CDS.634, Aeromonas_bestiarum_S11_bc11__testmultiplegenomes.RAST.CDS.888, Aeromonas_bestiarum_S11_bc11__testmultiplegenomes.RAST.CDS.1935, Aeromonas_bestiarum_S11_bc11__testmultiplegenomes.RAST.CDS.1936, Aeromonas_bestiarum_S11_bc11__testmultiplegenomes.RAST.CDS.1902, Aeromonas_bestiarum_S11_bc11__testmultiplegenomes.RAST.CDS.2534

Subsystem: Folate biosynthesis